Pathway: Chlorocyclohexane and chlorobenzene degradation - Bradyrhizobium elkanii
KEGG pathway bel00361
Organism: Bradyrhizobium elkanii (Prokaryotes > Bacteria > Alphaproteobacteria > Bradyrhizobium)
Derived from the reference map by orthology, which does not show that the pathway is active here.
Class: Metabolism > Xenobiotics biodegradation and metabolism

## Reactions
- Chloranil => Tetrachlorohydroquinone. Tetrachlorohydroquinone + NAD+ <=> Chloranil + NADH + H+ (R11585, EC 1.1.1.404). Catalysed by tetrachlorobenzoquinone reductase: BE61_31180, BE61_64930.
- 2-Chloromaleylacetate => 2-Maleylacetate. 2-Chloromaleylacetate + NADH <=> 2-Maleylacetate + NAD+ + Cl- (R05355, EC 1.3.1.32). Catalysed by maleylacetate reductase: BE61_03390, BE61_31590, BE61_32170.
- 1,3,4,6-Tetrachloro-1,4-cyclohexadiene => 2,4,5-Trichloro-2,5-cyclohexadiene-1-ol. 1,3,4,6-Tetrachloro-1,4-cyclohexadiene + H2O <=> 2,4,5-Trichloro-2,5-cyclohexadiene-1-ol + Hydrochloric acid (R05369, EC 3.8.1.5). Catalysed by haloalkane dehalogenase: BE61_90230.
- 2,4,5-Trichloro-2,5-cyclohexadiene-1-ol => 2,5-Dichloro-2,5-cyclohexadiene-1,4-diol. 2,4,5-Trichloro-2,5-cyclohexadiene-1-ol + H2O <=> 2,5-Dichloro-2,5-cyclohexadiene-1,4-diol + Hydrochloric acid (R05370, EC 3.8.1.5). Catalysed by haloalkane dehalogenase: BE61_90230.
- Benzene-1,2,4-triol => 2-Maleylacetate. Benzene-1,2,4-triol + Oxygen <=> 2-Maleylacetate (R03891, EC 1.13.11.37). Catalysed by hydroxyquinol 1,2-dioxygenase: BE61_72290.
- 2,5-Dichloro-carboxymethylenebut-2-en-4-olide => 2,5-Dichloro-4-oxohex-2-enedioate. 2,5-Dichloro-carboxymethylenebut-2-en-4-olide + H2O <=> 2,5-Dichloro-4-oxohex-2-enedioate (R06835, EC 3.1.1.45). Catalysed by carboxymethylenebutenolidase: BE61_10010, BE61_29990, BE61_82550.
- 2,5-Dichloro-4-oxohex-2-enedioate => 2-Chloro-3-oxoadipate. 2,5-Dichloro-4-oxohex-2-enedioate + 2 NADH + 2 H+ <=> 2-Chloro-3-oxoadipate + Hydrochloric acid + 2 NAD+ (R06848, EC 1.3.1.32). Catalysed by maleylacetate reductase: BE61_03390, BE61_31590, BE61_32170.
- Chloroacetic acid => Glycolate. Chloroacetic acid + H2O <=> Glycolate + Hydrochloric acid (R05287, EC 3.8.1.2, 3.8.1.3). Catalysed by 2-haloacid dehalogenase: dhlB (BE61_07010), BE61_10370, BE61_59160, dhlB (BE61_83730); haloacetate dehalogenase: BE61_16190, BE61_83120.
- cis-2-Chloro-4-carboxymethylenebut-2-en-1,4-olide => 2-Chloromaleylacetate. cis-2-Chloro-4-carboxymethylenebut-2-en-1,4-olide + H2O <=> 2-Chloromaleylacetate (R05511, EC 3.1.1.45). Catalysed by carboxymethylenebutenolidase: BE61_10010, BE61_29990, BE61_82550.
- trans-4-Carboxymethylenebut-2-en-4-olide => 2-Maleylacetate. trans-4-Carboxymethylenebut-2-en-4-olide + H2O <=> 2-Maleylacetate (R06838, EC 3.1.1.45). Catalysed by carboxymethylenebutenolidase: BE61_10010, BE61_29990, BE61_82550.
- 2,4-Dichlorophenoxyacetate => 2,4-Dichlorophenol. 2,4-Dichlorophenoxyacetate + 2-Oxoglutarate + Oxygen <=> 2,4-Dichlorophenol + Glyoxylate + Succinate + CO2 (R05419, EC 1.14.11.-). Catalysed by 2,4-dichlorophenoxyacetate dioxygenase: tfdA (BE61_03420), tfdA (BE61_89000).
- 4-Chlorophenoxyacetate => 4-Chlorophenol. 4-Chlorophenoxyacetate + 2-Oxoglutarate + Oxygen <=> 4-Chlorophenol + Glyoxylate + Succinate + CO2 (R05493, EC 1.14.11.-). Catalysed by 2,4-dichlorophenoxyacetate dioxygenase: tfdA.
- 4-Chlorocatechol => 3-Chloro-cis,cis-muconate. 4-Chlorocatechol + Oxygen <=> 3-Chloro-cis,cis-muconate (R04258, EC 1.13.11.1). Catalysed by catechol 1,2-dioxygenase: BE61_64530.
- cis-4-Carboxymethylenebut-2-en-4-olide => 2-Maleylacetate. cis-4-Carboxymethylenebut-2-en-4-olide + H2O <=> 2-Maleylacetate (R03893, EC 3.1.1.45). Catalysed by carboxymethylenebutenolidase: BE61_10010, BE61_29990, BE61_82550.
- 3-Chloro-cis,cis-muconate => Protoanemonin. 3-Chloro-cis,cis-muconate <=> Protoanemonin + Hydrochloric acid + CO2 (R05390, EC 5.5.1.1). Catalysed by muconate cycloisomerase: catB (BE61_64540).
- Protoanemonin => cis-Acetylacrylate. Protoanemonin + H2O <=> cis-Acetylacrylate (R05510, EC 3.1.1.45). Catalysed by carboxymethylenebutenolidase: BE61_10010, BE61_29990, BE61_82550.
- 4-Chlorocatechol => 5-Chloro-2-hydroxymuconic semialdehyde. 4-Chlorocatechol + Oxygen <=> 5-Chloro-2-hydroxymuconic semialdehyde (R05406, EC 1.13.11.2). Catalysed by catechol 2,3-dioxygenase: BE61_02960.
- beta-1,2,3,4,5,6-Hexachlorocyclohexane => beta-2,3,4,5,6-Pentachlorocyclohexanol. beta-1,2,3,4,5,6-Hexachlorocyclohexane + H2O <=> beta-2,3,4,5,6-Pentachlorocyclohexanol + Hydrochloric acid (R07669, EC 3.8.1.5). Catalysed by haloalkane dehalogenase: BE61_90230.
- beta-2,3,4,5,6-Pentachlorocyclohexanol => beta-2,3,5,6-Tetrachloro-1,4-cyclohexanediol. beta-2,3,4,5,6-Pentachlorocyclohexanol + H2O <=> beta-2,3,5,6-Tetrachloro-1,4-cyclohexanediol + Hydrochloric acid (R07670, EC 3.8.1.5). Catalysed by haloalkane dehalogenase: BE61_90230.
- Tetrachlorocatechol => Tetrachloro-cis,cis-muconate. Tetrachlorocatechol + Oxygen <=> Tetrachloro-cis,cis-muconate (R09134, EC 1.13.11.1). Catalysed by catechol 1,2-dioxygenase: BE61_64530.
- 2,3,5-Trichlorodienelactone => 2,3,5-Trichloromaleylacetate. 2,3,5-Trichlorodienelactone + H2O <=> 2,3,5-Trichloromaleylacetate (R09136, EC 3.1.1.45). Catalysed by carboxymethylenebutenolidase: BE61_10010, BE61_29990, BE61_82550.
- 2,3,5-Trichloromaleylacetate => 2,4-Dichloro-3-oxoadipate. 2,3,5-Trichloromaleylacetate + 2 NADH + 2 H+ <=> 2,4-Dichloro-3-oxoadipate + 2 NAD+ + Hydrochloric acid (R09137, EC 1.3.1.32). Catalysed by maleylacetate reductase: BE61_03390, BE61_31590, BE61_32170.
- 2,3,5-Trichloromaleylacetate => 2,4-Dichloro-3-oxoadipate. 2,3,5-Trichloromaleylacetate + 2 NADPH + 2 H+ <=> 2,4-Dichloro-3-oxoadipate + 2 NADP+ + Hydrochloric acid (R09138, EC 1.3.1.32). Catalysed by maleylacetate reductase: BE61_03390, BE61_31590, BE61_32170.
